Organism: Aegilops tauschii
Source: MapMan bin assignment (PLAZA 5.0)

Genes assigned to this bin (3):
- AET6Gv20290500
- AET6Gv20727600
- AET6Gv20307800

MapMan bin: Protein biosynthesis > translation initiation > Pre-Initiation Complex (PIC) module > eIF2 Met-tRNA binding factor activity > eIF2-GTP hydrolysis activating factor (eIF5)
Identifier: 17.4.1.2.2
Parent bin: Protein biosynthesis > translation initiation > Pre-Initiation Complex (PIC) module > eIF2 Met-tRNA binding factor activity
